# Cell cycle organisation > DNA replication > elongation > DNA-tracking platform > PCNA sliding clamp loader complex > component RFC3

Organism: Daucus carota
Source: MapMan bin assignment (PLAZA 5.0)

Genes assigned to this bin (1):
- DCAR_013487

Identifier: 13.2.3.4.2.3
Parent bin: Cell cycle organisation > DNA replication > elongation > DNA-tracking platform > PCNA sliding clamp loader complex
